Organism: Pelistega europaea. Proteins placed by automatic annotation (unreviewed entries).

Sub-pathway: L-cysteine from L-serine
Step 2 of 2: cysteine synthase (EC 2.5.1.47). Genes: cysK (HKX40_09015, A0A7Y4LB35), cysM (HKX40_05265, A0A7Y4P593)
  O-acetyl-L-serine + hydrogen sulfide = L-cysteine + acetate [RHEA:14829]

Pathway: L-cysteine biosynthesis (amino-acid biosynthesis) in Pelistega europaea.
